A KEGG organism pathway
Organism: Bacillus safensis (Prokaryotes > Bacteria > Bacilli > Bacillus)
Genes are placed on KEGG's reference pathway by orthology. The organism may not use every step.

Genes:
- BSL056_00695: DNA-directed RNA polymerase subunit beta [K03043; EC 2.7.7.6]
- BSL056_00700: DNA-directed RNA polymerase subunit beta' [K03046; EC 2.7.7.6]
- BSL056_00880: DNA-directed RNA polymerase subunit alpha [K03040; EC 2.7.7.6]
- BSL056_07635: DNA-directed RNA polymerase subunit omega [K03060; EC 2.7.7.6]
- BSL056_18455: DNA-directed RNA polymerase subunit delta [K03048]

Name of this pathway: RNA polymerase - Bacillus safensis
KEGG pathway bsaf03020
Class: Genetic Information Processing > Transcription
